A KEGG organism pathway
Organism: Staphylococcus simiae (Prokaryotes > Bacteria > Bacilli > Staphylococcus)
The steps and any description are KEGG's general ones. This genome's genes are matched to them by orthology.

[Reaction sequence 1]
1. GTP => Formamidopyrimidine nucleoside triphosphate. GTP + H2O <=> Formamidopyrimidine nucleoside triphosphate (R00428, EC 3.5.4.16). Catalysed by GTP cyclohydrolase IB: folE2 (SAMEA4384339_0518).
2. Formamidopyrimidine nucleoside triphosphate => 2,5-Diaminopyrimidine nucleoside triphosphate. Formamidopyrimidine nucleoside triphosphate + H2O <=> 2,5-Diaminopyrimidine nucleoside triphosphate + Formate (R05046, EC 3.5.4.16). Catalysed by GTP cyclohydrolase IB: folE2.
3. 2,5-Diaminopyrimidine nucleoside triphosphate <=> 2,5-Diamino-6-(5'-triphosphoryl-3',4'-trihydroxy-2'-oxopentyl)-amino-4-oxopyrimidine (R05048, EC 3.5.4.16). Catalysed by GTP cyclohydrolase IB: folE2.
4. 2,5-Diamino-6-(5'-triphosphoryl-3',4'-trihydroxy-2'-oxopentyl)-amino-4-oxopyrimidine => 7,8-Dihydroneopterin 3'-triphosphate. 7,8-Dihydroneopterin 3'-triphosphate + H2O <=> 2,5-Diamino-6-(5'-triphosphoryl-3',4'-trihydroxy-2'-oxopentyl)-amino-4-oxopyrimidine (R04639, EC 3.5.4.16). Catalysed by GTP cyclohydrolase IB: folE2.
5. 7,8-Dihydroneopterin 3'-triphosphate => 6-Carboxy-5,6,7,8-tetrahydropterin. 7,8-Dihydroneopterin 3'-triphosphate + H2O <=> 6-Carboxy-5,6,7,8-tetrahydropterin + Acetaldehyde + Triphosphate (R09959, EC 4.1.2.50). Catalysed by 6-pyruvoyltetrahydropterin/6-carboxytetrahydropterin synthase: SAMEA4384339_0190, queD (SAMEA4384339_0656).
6. 6-Carboxy-5,6,7,8-tetrahydropterin => 7-Carboxy-7-carbaguanine. 6-Carboxy-5,6,7,8-tetrahydropterin <=> 7-Carboxy-7-carbaguanine + Ammonia (R10002, EC 4.3.99.3). Catalysed by 7-carboxy-7-deazaguanine synthase: queE (SAMEA4384339_0655).
7. 7-Carboxy-7-carbaguanine => 7-Cyano-7-carbaguanine. 2 ATP + Ammonia + 7-Carboxy-7-carbaguanine <=> 2 AMP + 2 Diphosphate + 7-Cyano-7-carbaguanine (R09978, EC 6.3.4.20). Catalysed by 7-cyano-7-deazaguanine synthase: queC (SAMEA4384339_0657).
8. 7-Cyano-7-carbaguanine => 7-Aminomethyl-7-carbaguanine. 7-Aminomethyl-7-carbaguanine + 2 NADP+ <=> 7-Cyano-7-carbaguanine + 2 NADPH + 2 H+ (R07605, EC 1.7.1.13). Catalysed by 7-cyano-7-deazaguanine reductase: queF (SAMEA4384339_0674).

[Reaction sequence 2]
1. GTP => (8S)-3',8-Cyclo-7,8-dihydroguanosine 5'-triphosphate. GTP + S-Adenosyl-L-methionine + Reduced acceptor <=> (8S)-3',8-Cyclo-7,8-dihydroguanosine 5'-triphosphate + 5'-Deoxyadenosine + L-Methionine + Acceptor (R09394, EC 4.1.99.22). Catalysed by GTP 3',8-cyclase: moaA (SAMEA4384339_2097).
2. (8S)-3',8-Cyclo-7,8-dihydroguanosine 5'-triphosphate => Precursor Z. (8S)-3',8-Cyclo-7,8-dihydroguanosine 5'-triphosphate + H2O <=> Precursor Z + Diphosphate (R11372, EC 4.6.1.17). Catalysed by cyclic pyranopterin monophosphate synthase: moaC (SAMEA4384339_2103).
3. Precursor Z => Molybdopterin. Precursor Z + 2 Thiocarboxy-[sulfur-carrier protein] <=> Molybdopterin + 2 Sulfur-carrier protein (R09395, EC 2.8.1.12). Catalysed by molybdopterin synthase catalytic subunit: moaE (SAMEA4384339_2100).
4. Molybdopterin => Adenylated molybdopterin. ATP + Molybdopterin <=> Diphosphate + Adenylated molybdopterin (R09726, EC 2.7.7.75). Catalysed by molybdopterin adenylyltransferase: moaB (SAMEA4384339_2104).
5. Adenylated molybdopterin => Molybdoenzyme molybdenum cofactor. Adenylated molybdopterin + Molybdate <=> Molybdoenzyme molybdenum cofactor + AMP + H2O (R09735, EC 2.10.1.1). Catalysed by molybdopterin molybdotransferase: moeA (SAMEA4384339_2102).

[Reaction sequence 3 (genes listed for only part of it)]
1. GTP => Formamidopyrimidine nucleoside triphosphate. Reaction R00428 (folE2), as in step 1 of reaction sequence 1.
2. Formamidopyrimidine nucleoside triphosphate => 2,5-Diaminopyrimidine nucleoside triphosphate. Reaction R05046 (folE2), as in step 2 of reaction sequence 1.
3. 2,5-Diaminopyrimidine nucleoside triphosphate => 2,5-Diamino-6-(5'-triphosphoryl-3',4'-trihydroxy-2'-oxopentyl)-amino-4-oxopyrimidine. Reaction R05048 (folE2), as in step 3 of reaction sequence 1.
4. 2,5-Diamino-6-(5'-triphosphoryl-3',4'-trihydroxy-2'-oxopentyl)-amino-4-oxopyrimidine => 7,8-Dihydroneopterin 3'-triphosphate. Reaction R04639 (folE2), as in step 4 of reaction sequence 1.
5. 7,8-Dihydroneopterin 3'-triphosphate => Dihydroneopterin phosphate. Reaction R04638. No gene is listed for this step.
6. Dihydroneopterin phosphate => 7,8-Dihydroneopterin. Reaction R04621. No gene is listed for this step.
7. 7,8-Dihydroneopterin => 6-(Hydroxymethyl)-7,8-dihydropterin. 7,8-Dihydroneopterin <=> Glycolaldehyde + 6-(Hydroxymethyl)-7,8-dihydropterin (R03504, EC 4.1.2.25). Catalysed by 7,8-dihydroneopterin aldolase/epimerase/oxygenase: folB (SAMEA4384339_0441).
8. 6-(Hydroxymethyl)-7,8-dihydropterin => 6-Hydroxymethyl-7,8-dihydropterin diphosphate. ATP + 6-(Hydroxymethyl)-7,8-dihydropterin <=> AMP + 6-Hydroxymethyl-7,8-dihydropterin diphosphate (R03503, EC 2.7.6.3). Catalysed by 2-amino-4-hydroxy-6-hydroxymethyldihydropteridine diphosphokinase: folK (SAMEA4384339_0442).
9. From the product of step 7: 6-(Hydroxymethyl)-7,8-dihydropterin => Dihydropteroate. 6-(Hydroxymethyl)-7,8-dihydropterin + 4-Aminobenzoate <=> Dihydropteroate + H2O (R03066, EC 2.5.1.15). Catalysed by dihydropteroate synthase: folP (SAMEA4384339_0440).
10. From the product of step 8: 6-Hydroxymethyl-7,8-dihydropterin diphosphate => Dihydropteroate. 6-Hydroxymethyl-7,8-dihydropterin diphosphate + 4-Aminobenzoate <=> Diphosphate + Dihydropteroate (R03067, EC 2.5.1.15). Catalysed by dihydropteroate synthase: folP.
11. Dihydropteroate => Dihydrofolate. ATP + Dihydropteroate + L-Glutamate <=> ADP + Orthophosphate + Dihydrofolate (R02237, EC 6.3.2.12, 6.3.2.17). Catalysed by dihydrofolate synthase / folylpolyglutamate synthase: folC (SAMEA4384339_1544).
12. Dihydrofolate <=> Tetrahydrofolate. Tetrahydrofolate + NAD+ <=> Dihydrofolate + NADH + H+ (R00936, EC 1.5.1.3). Catalysed by dihydrofolate reductase: dfrA (SAMEA4384339_1326). Alternatively: Tetrahydrofolate + NADP+ <=> Dihydrofolate + NADPH + H+ (R00939, EC 1.5.1.3). Catalysed by dihydrofolate reductase: dfrA.

[Further reactions]
- GTP => 2,5-Diamino-6-(5-phospho-D-ribosylamino)pyrimidin-4(3H)-one. GTP + 4 H2O <=> Formate + 2,5-Diamino-6-(5-phospho-D-ribosylamino)pyrimidin-4(3H)-one + 2 Orthophosphate (R00425, EC 3.5.4.25). Catalysed by 3,4-dihydroxy 2-butanone 4-phosphate synthase / GTP cyclohydrolase II: ribBA (SAMEA4384339_1650).
- 7,8-Dihydroneopterin 3'-triphosphate => 6-Pyruvoyltetrahydropterin. 7,8-Dihydroneopterin 3'-triphosphate <=> 6-Pyruvoyltetrahydropterin + Triphosphate (R04286, EC 4.2.3.12). Catalysed by 6-pyruvoyltetrahydropterin/6-carboxytetrahydropterin synthase: SAMEA4384339_0190, queD.
- 7,8-Dihydroneopterin => 7,8-Dihydroxanthopterin. 7,8-Dihydroneopterin + Oxygen <=> 7,8-Dihydroxanthopterin + Formate + Glycolaldehyde (R11037, EC 1.13.11.81). Catalysed by 7,8-dihydroneopterin aldolase/epimerase/oxygenase: folB.
- 7,8-Dihydroneopterin <=> 7,8-Dihydromonapterin (R11073, EC 5.1.99.8). Catalysed by 7,8-dihydroneopterin aldolase/epimerase/oxygenase: folB.
- Dihydrofolate <=> Folate. Dihydrofolate + NAD+ <=> Folate + NADH + H+ (R02235, EC 1.5.1.3). Catalysed by dihydrofolate reductase: dfrA.
- Folate => Tetrahydrofolate. Tetrahydrofolate + 2 NAD+ <=> Folate + 2 NADH + 2 H+ (R00937, EC 1.5.1.3). Catalysed by dihydrofolate reductase: dfrA.
- Tetrahydrofolate <=> THF-L-glutamate. ATP + Tetrahydrofolate + L-Glutamate <=> ADP + Orthophosphate + THF-L-glutamate (R00942, EC 6.3.2.17). Catalysed by dihydrofolate synthase / folylpolyglutamate synthase: folC.
- Folate => Tetrahydrofolate. Tetrahydrofolate + 2 NADP+ <=> Folate + 2 NADPH + 2 H+ (R00940, EC 1.5.1.3). Catalysed by dihydrofolate reductase: dfrA.
- Dihydrofolate <=> Folate. Dihydrofolate + NADP+ <=> Folate + NADPH + H+ (R02236, EC 1.5.1.3). Catalysed by dihydrofolate reductase: dfrA.
- 7,8-Dihydrobiopterin => Tetrahydrobiopterin. Tetrahydrobiopterin + NADP+ <=> 7,8-Dihydrobiopterin + NADPH + H+ (R11765, EC 1.5.1.3). Catalysed by dihydrofolate reductase: dfrA.
- Molybdoenzyme molybdenum cofactor => Guanylyl molybdenum cofactor. Molybdoenzyme molybdenum cofactor + GTP <=> Guanylyl molybdenum cofactor + Diphosphate (R11581, EC 2.7.7.77). Catalysed by molybdenum cofactor guanylyltransferase: mobA (SAMEA4384339_2098).
- Chorismate => 4-Amino-4-deoxychorismate. Chorismate + L-Glutamine <=> 4-Amino-4-deoxychorismate + L-Glutamate (R01716, EC 2.6.1.85). Catalysed by para-aminobenzoate synthetase component II: pabA_1 (SAMEA4384339_0658); para-aminobenzoate synthetase component I: pabB (SAMEA4384339_0659).
- 4-Amino-4-deoxychorismate => 4-Aminobenzoate. 4-Amino-4-deoxychorismate <=> 4-Aminobenzoate + Pyruvate (R05553, EC 4.1.3.38). Catalysed by 4-amino-4-deoxychorismate lyase: SAMEA4384339_0660.
- THF-polyglutamate <=> THF-polyglutamate. ATP + THF-polyglutamate(n) + L-Glutamate <=> ADP + Orthophosphate + THF-polyglutamate(n+1) (R04241, EC 6.3.2.17). Catalysed by dihydrofolate synthase / folylpolyglutamate synthase: folC.

Name of this pathway: Folate biosynthesis - Staphylococcus simiae
KEGG pathway ssim00790
Class: Metabolism > Metabolism of cofactors and vitamins

[Modules complete in this genome]
- Molybdenum cofactor biosynthesis, GTP => molybdenum cofactor (M00880)
- PreQ1 biosynthesis, GTP => 7-Aminomethyl-7-deazaguanine (M00988)
